Mannose type O-glycan biosynthesis - Nocardiopsis alba
KEGG pathway nal00515
Organism: Nocardiopsis alba (Prokaryotes > Bacteria > Actinomycetota > Nocardiopsis)
Derived from the reference map by orthology, which does not show that the pathway is active here.
Only part of this genome's gene assignments is listed here.
Class: Metabolism > Glycan biosynthesis and metabolism

Reactions
- Dolichyl phosphate D-mannose + [Protein]-L-serine => (Man)1 (Ser/Thr)1. Dolichyl phosphate D-mannose + [Protein]-L-serine <=> Dolichyl phosphate + G13027 (R07620, EC 2.4.1.109). Catalysed by dolichyl-phosphate-mannose-protein mannosyltransferase: B005_1253.
